Exchange/demand reaction in Ureibacillus thermosphaericus str Thermo BF
Subsystem of AGORA2 Ureibacillus thermosphaericus str Thermo BF, a genome-scale metabolic model of Ureibacillus thermosphaericus str Thermo BF, version 2.01. It holds 129 reactions and 111 genes.

1. Demand for ATP, Cytosolic (DM_atp_c_)
   ATP + H2O → ADP + H+ + phosphate  (cytosol)

2. DNA replication (dreplication)
   → DNA replication  (cytosol)
   Genes: g.24961.CDS.424 and g.24961.CDS.2410 and unknown gene and g.24961.CDS.1370 and g.24961.CDS.1889 and g.24961.CDS.2273 and g.24961.CDS.442 and g.24961.CDS.866 and g.24961.CDS.2736 and g.24961.CDS.1755 and g.24961.CDS.1211 and (g.24961.CDS.2446 or g.24961.CDS.2749) and g.24961.CDS.2445 and g.24961.CDS.385 and g.24961.CDS.2442 and (g.24961.CDS.709 or g.24961.CDS.584) and g.24961.CDS.734 and g.24961.CDS.2665 and g.24961.CDS.2683 and g.24961.CDS.1547 and g.24961.CDS.512 and g.24961.CDS.34 and g.24961.CDS.1121

3. Protein biosynthesis (pbiosynthesis)
   → Protein biosynthesis  (cytosol)
   Genes: g.24961.CDS.2599 and g.24961.CDS.1712 and g.24961.CDS.2447 and g.24961.CDS.2651 and g.24961.CDS.2407 and g.24961.CDS.2010 and unknown genes and g.24961.CDS.598 and g.24961.CDS.2752 and g.24961.CDS.132 and g.24961.CDS.2247 and g.24961.CDS.2643 and g.24961.CDS.2448 and g.24961.CDS.1152 and g.24961.CDS.1635 and g.24961.CDS.1624 and g.24961.CDS.2030 and g.24961.CDS.1128 and g.24961.CDS.1417 and g.24961.CDS.2111 and g.24961.CDS.2616 and g.24961.CDS.2627 and g.24961.CDS.1186 and g.24961.CDS.2440 and g.24961.CDS.764 and g.24961.CDS.201 and g.24961.CDS.247 and g.24961.CDS.786 and g.24961.CDS.1004 and g.24961.CDS.877 and g.24961.CDS.1731 and g.24961.CDS.2008 and g.24961.CDS.2573 and g.24961.CDS.2180 and g.24961.CDS.1665 and g.24961.CDS.2500 and g.24961.CDS.1319 and g.24961.CDS.1282 and g.24961.CDS.2343 and g.24961.CDS.1455 and g.24961.CDS.225 and g.24961.CDS.423 and g.24961.CDS.2466 and g.24961.CDS.2129 and g.24961.CDS.2684 and g.24961.CDS.2182 and g.24961.CDS.824 and g.24961.CDS.2534 and g.24961.CDS.2108 and g.24961.CDS.970 and g.24961.CDS.832 and g.24961.CDS.1085 and g.24961.CDS.1347 and g.24961.CDS.2697 and g.24961.CDS.829 and g.24961.CDS.616 and g.24961.CDS.1820 and g.24961.CDS.1918 and g.24961.CDS.2296 and g.24961.CDS.2345 and g.24961.CDS.2232 and g.24961.CDS.2307 and g.24961.CDS.1425 and (g.24961.CDS.74 or g.24961.CDS.2059) and g.24961.CDS.2758 and unknown gene and g.24961.CDS.2159 and g.24961.CDS.2321 and g.24961.CDS.411 and g.24961.CDS.2538 and g.24961.CDS.2078 and g.24961.CDS.1106 and g.24961.CDS.47 and g.24961.CDS.420 and g.24961.CDS.1323 and g.24961.CDS.12

4. RNA transcription (rtranscription)
   → RNA transcription  (cytosol)
   Genes: g.24961.CDS.1783 and unknown gene and g.24961.CDS.1999 and g.24961.CDS.2356 and g.24961.CDS.898 and g.24961.CDS.2286 and g.24961.CDS.2523 and g.24961.CDS.941 and g.24961.CDS.241 and g.24961.CDS.1084 and g.24961.CDS.1993 and g.24961.CDS.72 and g.24961.CDS.2195

Boundary reactions, cytosol, leaves the system: 5-deoxyribose; 5-Methylthio-D-ribose; S-Adenosyl-4-methylthio-2-oxobutanoate; Sodium; Biotin; 5-Deoxyadenosine; L-homocysteine; teichuronic acid (GlcA + GalNac, 45 repeating unit); [ThiS protein].

Boundary reactions, cytosol, both ways: 4,5-dihydroxy-2,3-pentanedione; Produced biomass; Peptidoglycan polymer (n-1 subunits); Sulfur; Thiocarboxy-[ThiS protein].

Boundary reactions, extracellular space, both ways: 1,2-Diacyl-sn-glycerol (dioctadecanoyl, n-C18:0); meso-2,6-Diaminoheptanedioate; 3-methyl-2-oxopentanoate; 4-Aminobutanoate; 4-Aminobenzoate; 4-hydroxybenzoate; 5-Fluorouracil; Malonate; Acetoacetate; Adenosylcobalamin; D-alanine; L-alanine; L-alanyl-L-aspartate; L-alanyl-L-glutamine; L-alanyl-L-glutamate; L-alanylglycine; L-alanyl-L-histidine; L-alanyl-L-leucine; L-alanyl-L-threonine; Arsenobetaine; arsenite; arsenate; (R)-3-hydroxybutyrate; Biotin; Butyrate; benzoate; Benzamide; calcium(2+); Cob(I)alamin; Cob(II)alamin; Cadmium; L-cysteinylglycine; Chloride; Carbon dioxide; Co2+; crotonobetaine; Cu2+; Gemcitabine; 2,2-Difluorodeoxyuridine; 5,6-Dihydro-5-fluorouracil; 2-deoxy-D-ribose; Fe3+; Ferrichrome; Folate; Formate; Fumarate; gamma-butyrobetaine; glycolaldehyde; L-glutamine; L-glutamate; Glycine; Glycyl-L-asparagine; Glycyl-L-aspartate; glycine betaine; Gly-Cys; Glycyl-L-glutamine; Glycyl-L-glutamate; Glycylleucine; Glycyl-L-methionine; Glycylphenylalanine; Glycylproline; Glycyl-L-tyrosine; Guanine; proton; Water; Hg2+; Hypoxanthine; L-isoleucine; potassium; L-leucine; L-lysine; L-malate; D-Methionine; L-methionine; L-methionyl-L-alanine; L-Methionine Sulfoxide; magnesium; Mn2+; Menaquinone 8; Sodium; Nicotinate; Ammonium; O2; oxalate(2-); Lead; L-phenylalanine; Protoheme; hydrogenphosphate; Pimelate; (R)-Pantothenate; Diphosphate; L-proline; Putrescine; Pyridoxamine; Pyridoxal; Pyridoxine; D-ribose; Riboflavin; D-serine; L-serine; Siroheme; sulfate; Spermidine; Succinate; Thiamin; L-tryptophan; thiosulfate(2-); uracil; L-valine; Xanthine; Zinc.

Genes: g.24961.CDS.424, g.24961.CDS.2410, g.24961.CDS.1370, g.24961.CDS.1889, g.24961.CDS.2273, g.24961.CDS.442, g.24961.CDS.866, g.24961.CDS.2736, g.24961.CDS.1755, g.24961.CDS.1211, g.24961.CDS.2446, g.24961.CDS.2749, g.24961.CDS.2445, g.24961.CDS.385, g.24961.CDS.2442, g.24961.CDS.709, g.24961.CDS.584, g.24961.CDS.734, g.24961.CDS.2665, g.24961.CDS.2683, g.24961.CDS.1547, g.24961.CDS.512, g.24961.CDS.34, g.24961.CDS.1121, g.24961.CDS.2599, g.24961.CDS.1712, g.24961.CDS.2447, g.24961.CDS.2651, g.24961.CDS.2407, g.24961.CDS.2010, g.24961.CDS.598, g.24961.CDS.2752, g.24961.CDS.132, g.24961.CDS.2247, g.24961.CDS.2643, g.24961.CDS.2448, g.24961.CDS.1152, g.24961.CDS.1635, g.24961.CDS.1624, g.24961.CDS.2030, g.24961.CDS.1128, g.24961.CDS.1417, g.24961.CDS.2111, g.24961.CDS.2616, g.24961.CDS.2627, g.24961.CDS.1186, g.24961.CDS.2440, g.24961.CDS.764, g.24961.CDS.201, g.24961.CDS.247, g.24961.CDS.786, g.24961.CDS.1004, g.24961.CDS.877, g.24961.CDS.1731, g.24961.CDS.2008, g.24961.CDS.2573, g.24961.CDS.2180, g.24961.CDS.1665, g.24961.CDS.2500, g.24961.CDS.1319, g.24961.CDS.1282, g.24961.CDS.2343, g.24961.CDS.1455, g.24961.CDS.225, g.24961.CDS.423, g.24961.CDS.2466, g.24961.CDS.2129, g.24961.CDS.2684, g.24961.CDS.2182, g.24961.CDS.824, g.24961.CDS.2534, g.24961.CDS.2108, g.24961.CDS.970, g.24961.CDS.832, g.24961.CDS.1085, g.24961.CDS.1347, g.24961.CDS.2697, g.24961.CDS.829, g.24961.CDS.616, g.24961.CDS.1820, g.24961.CDS.1918, g.24961.CDS.2296, g.24961.CDS.2345, g.24961.CDS.2232, g.24961.CDS.2307, g.24961.CDS.1425, g.24961.CDS.74, g.24961.CDS.2059, g.24961.CDS.2758, g.24961.CDS.2159, g.24961.CDS.2321, g.24961.CDS.411, g.24961.CDS.2538, g.24961.CDS.2078, g.24961.CDS.1106, g.24961.CDS.47, g.24961.CDS.420, g.24961.CDS.1323, g.24961.CDS.12, g.24961.CDS.1783, g.24961.CDS.1999, g.24961.CDS.2356, g.24961.CDS.898, g.24961.CDS.2286, g.24961.CDS.2523, g.24961.CDS.941, g.24961.CDS.241, g.24961.CDS.1084, g.24961.CDS.1993, g.24961.CDS.72, g.24961.CDS.2195